Organism: Kalanchoe fedtschenkoi. Proteins placed by automatic annotation (unreviewed entries).

Sub-pathway: allantoate from (S)-allantoin
Step 1 of 1: allantoinase (EC 3.5.2.5). Genes: Kaladp0008s0723.v1.1 (A0A7N0RED8)
  (S)-allantoin + H2O = allantoate + H(+) [RHEA:17029]

Pathway: (S)-allantoin degradation (nitrogen metabolism) in Kalanchoe fedtschenkoi.
